Protein homeostasis > ubiquitin-proteasome system > ubiquitin-fold protein conjugation > ubiquitin conjugation (ubiquitylation) > ubiquitin-ligase E3 activities > HECT-type E3 ligase activities > monomeric E3 ubiquitin ligase (HECT)
Triticum dicoccoides, MapMan bin assignment (PLAZA 5.0)

Identifier: 19.2.2.1.4.1.1
Parent bin: Protein homeostasis > ubiquitin-proteasome system > ubiquitin-fold protein conjugation > ubiquitin conjugation (ubiquitylation) > ubiquitin-ligase E3 activities > HECT-type E3 ligase activities

Genes assigned to this bin (16):
- LOC119319164 (E3 ubiquitin-protein ligase UPL3-like)
- LOC119328130 (E3 ubiquitin-protein ligase UPL5-like)
- LOC119337003 (E3 ubiquitin-protein ligase UPL5-like)
- LOC119347897 (E3 ubiquitin-protein ligase UPL4-like)
- LOC119352997 (E3 ubiquitin-protein ligase UPL3-like)
- LOC119362059 (E3 ubiquitin-protein ligase UPL3-like)
- TRIDC1AG008100
- TRIDC1AG043160
- TRIDC1BG010250
- TRIDC1BG018750
- TRIDC4AG044190
- TRIDC4BG004610
- TRIDC5AG019310
- TRIDC5AG020600
- TRIDC5BG018790
- TRIDC5BG043300
